Organism: Populus trichocarpa
Source: MapMan bin assignment (PLAZA 5.0)

Genes assigned to this bin (4):
LOC18098701, LOC18101840, LOC7473283, LOC7475371

MapMan bin: Cell cycle organisation > cell cycle control > regulation > MuvB/DREAM regulatory complexes > component ALY
Identifier: 13.1.2.1.1
Parent bin: Cell cycle organisation > cell cycle control > regulation > MuvB/DREAM regulatory complexes
